Organism: Lactuca sativa
Source: MapMan bin assignment (PLAZA 5.0)

Genes assigned to this bin (1):
- Lsat_1_v5_gn_8_140640

MapMan bin: Photosynthesis > photophosphorylation > ATP synthase complex > assembly > assembly factor (CGL160)
Identifier: 1.1.9.3.1
Parent bin: Photosynthesis > photophosphorylation > ATP synthase complex > assembly
